CDP-diacylglycerol biosynthesis in Nitratidesulfovibrio vulgaris str. Hildenborough

Class: Phospholipid metabolism. Proteins placed by automatic annotation (unreviewed entries).

Sub-pathway: CDP-diacylglycerol from sn-glycerol 3-phosphate
Step 3 of 3: phosphatidate cytidylyltransferase (EC 2.7.7.41). Genes: cdsA (DVU_0868, Q72DR1)
  a 1,2-diacyl-sn-glycero-3-phosphate + CTP + H(+) = a CDP-1,2-diacyl-sn-glycerol + diphosphate [RHEA:16229]
